Organism: Oryza punctata

Inferred computationally, by protein orthology, from the curated rice pathway; names of forms and residue numbers follow that pathway's proteins.

Steps:

Step 1: chlorophyllide a+phytyl-PP->chlorophyll a+diphosphate
Equation: chlorophyllide a + phytyl-PP => chlorophyll a + PPi
Takes place in: plastid stroma
Enzyme or catalyst: OPUNC05G11100, chlorophyll synthetase activity (EC 2.5.1.62)
Where:
  phytyl-PP = (E)-3,7,11,15-tetramethylhexadec-2-en-1-yl diphosphate

Genes (1): OPUNC05G11100

These steps make up the pathway: Chlorophyll a biosynthesis I
Plant Reactome R-OPU-1119412

Part of: Cofactor biosyntheses